Carbohydrate metabolism > nucleotide sugar biosynthesis > nucleotide rhamnose biosynthesis > UDP-L-rhamnose synthase (RHM)
Cenchrus purpureus, MapMan bin assignment (PLAZA 5.0)

Identifier: 3.13.6.1
Parent bin: Carbohydrate metabolism > nucleotide sugar biosynthesis > nucleotide rhamnose biosynthesis

Genes assigned to this bin (8):
- GWHGAORA004937
- GWHGAORA005013
- GWHGAORA015980
- GWHGAORA027120
- GWHGAORA027122
- GWHGAORA039873
- GWHGAORA055507
- GWHGAORA058969
